Organism: Natronorubrum thiooxidans. Proteins placed by automatic annotation (unreviewed entries).

Sub-pathway: L-homocysteine from S-adenosyl-L-homocysteine
Step 1 of 1: adenosylhomocysteinase (EC 3.13.2.1). Genes: ahcY (SAMN05421752_10559, A0A1N7EUC1)
  S-adenosyl-L-homocysteine + H2O = L-homocysteine + adenosine [RHEA:21708]

Pathway: L-homocysteine biosynthesis (amino-acid biosynthesis) in Natronorubrum thiooxidans.
